A KEGG organism pathway
Organism: Phanerochaete carnosa (Eukaryotes > Fungi > Basidiomycetes > Agaricomycetes)
Derived from the reference map by orthology, which does not show that the pathway is active here.

Reaction sequence 1 (genes listed for only part of it)
Step 1: Acetyl-CoA <=> Acetoacetyl-CoA. 2 Acetyl-CoA <=> CoA + Acetoacetyl-CoA (R00238, EC 2.3.1.9). Catalysed by acetyl-CoA C-acetyltransferase: PHACADRAFT_250270.
Step 2: Acetoacetyl-CoA + Acetyl-CoA => (S)-3-Hydroxy-3-methylglutaryl-CoA. (S)-3-Hydroxy-3-methylglutaryl-CoA + CoA <=> Acetyl-CoA + H2O + Acetoacetyl-CoA (R01978, EC 2.3.3.10). Catalysed by hydroxymethylglutaryl-CoA synthase: PHACADRAFT_263982.
Step 3: (S)-3-Hydroxy-3-methylglutaryl-CoA => (R)-Mevalonate. (R)-Mevalonate + CoA + 2 NADP+ <=> (S)-3-Hydroxy-3-methylglutaryl-CoA + 2 NADPH + 2 H+ (R02082, EC 1.1.1.34). Catalysed by hydroxymethylglutaryl-CoA reductase (NADPH): PHACADRAFT_253538, PHACADRAFT_207672, PHACADRAFT_202359, PHACADRAFT_253580, PHACADRAFT_201693.
Step 4: (R)-Mevalonate => (R)-5-Phosphomevalonate. Reaction R02245. No gene is listed for this step.
Step 5: (R)-5-Phosphomevalonate => (R)-5-Diphosphomevalonate. Reaction R03245. No gene is listed for this step.
Step 6: (R)-5-Diphosphomevalonate => Isopentenyl diphosphate. Reaction R01121. No gene is listed for this step.
Step 7: Isopentenyl diphosphate <=> Dimethylallyl diphosphate (R01123, EC 5.3.3.2). Catalysed by isopentenyl-diphosphate Delta-isomerase: PHACADRAFT_247410.

Reaction sequence 2 (genes listed for only part of it)
Step 1: Dimethylallyl diphosphate + Isopentenyl diphosphate => Geranyl diphosphate. Dimethylallyl diphosphate + Isopentenyl diphosphate <=> Diphosphate + Geranyl diphosphate (R01658, EC 2.5.1.1). Catalysed by farnesyl diphosphate synthase: PHACADRAFT_260435, PHACADRAFT_265218.
Step 2: Geranyl diphosphate + Isopentenyl diphosphate => trans,trans-Farnesyl diphosphate. Geranyl diphosphate + Isopentenyl diphosphate <=> Diphosphate + trans,trans-Farnesyl diphosphate (R02003, EC 2.5.1.10). Catalysed by farnesyl diphosphate synthase: PHACADRAFT_260435, PHACADRAFT_265218.
Step 3: trans,trans-Farnesyl diphosphate + Isopentenyl diphosphate => Geranylgeranyl diphosphate. Reaction R02061. No gene is listed for this step.

Further reactions
* trans,trans-Farnesyl diphosphate => ditrans,polycis-Polyprenyl diphosphate. trans,trans-Farnesyl diphosphate + n Isopentenyl diphosphate <=> ditrans,polycis-Polyprenyl diphosphate + n Diphosphate (R05556, EC 2.5.1.87). Catalysed by ditrans,polycis-polyprenyl diphosphate synthase: PHACADRAFT_140311; dehydrodolichyl diphosphate syntase complex subunit NUS1: PHACADRAFT_190237.
* trans,trans-Farnesyl diphosphate => all-trans-Hexaprenyl diphosphate. trans,trans-Farnesyl diphosphate + 3 Isopentenyl diphosphate <=> all-trans-Hexaprenyl diphosphate + 3 Diphosphate (R09245, EC 2.5.1.83). Catalysed by hexaprenyl diphosphate synthase: PHACADRAFT_168921.
* trans,trans-Farnesyl diphosphate => S-Farnesyl protein. trans,trans-Farnesyl diphosphate + Protein-cysteine <=> S-Farnesyl protein + Diphosphate (R09844, EC 2.5.1.58). Catalysed by protein farnesyltransferase subunit beta: PHACADRAFT_212873; protein farnesyltransferase/geranylgeranyltransferase type-1 subunit alpha: PHACADRAFT_251373.
* S-Farnesyl protein => Protein C-terminal S-farnesyl-L-cysteine. S-Farnesyl protein + H2O <=> Protein C-terminal S-farnesyl-L-cysteine + Peptide (R09845, EC 3.4.24.84). Catalysed by STE24 endopeptidase: PHACADRAFT_32121.
* Farnesylcysteine => 2-trans,6-trans-Farnesal. Farnesylcysteine + Oxygen + H2O <=> 2-trans,6-trans-Farnesal + L-Cysteine + Hydrogen peroxide (R09562, EC 1.8.3.5, 1.8.3.6). Catalysed by prenylcysteine oxidase / farnesylcysteine lyase: PHACADRAFT_259228.
* Geranylgeranyl diphosphate => all-trans-Hexaprenyl diphosphate. Geranylgeranyl diphosphate + 2 Isopentenyl diphosphate <=> all-trans-Hexaprenyl diphosphate + 2 Diphosphate (R09246, EC 2.5.1.82). Catalysed by hexaprenyl diphosphate synthase: PHACADRAFT_168921.

This pathway is Terpenoid backbone biosynthesis - Phanerochaete carnosa.
KEGG pathway pco00900
Class: Metabolism > Metabolism of terpenoids and polyketides
